L-histidine biosynthesis in Paraburkholderia diazotrophica

Class: Amino-acid biosynthesis. Proteins placed by automatic annotation (unreviewed entries).

Sub-pathway: L-histidine from 5-phospho-alpha-D-ribose 1-diphosphate
Step 1 of 9: ATP phosphoribosyltransferase (EC 2.4.2.17). Genes: hisG (SAMN05192539_103274, A0A1H7DNW7)
  1-(5-phospho-beta-D-ribosyl)-ATP + diphosphate = 5-phospho-alpha-D-ribose 1-diphosphate + ATP [RHEA:18473]
Step 2 of 9: phosphoribosyl-ATP diphosphatase (EC 3.6.1.31). Genes: hisE (SAMN05192539_103283, A0A1H7DRL8)
  1-(5-phospho-beta-D-ribosyl)-ATP + H2O = 1-(5-phospho-beta-D-ribosyl)-5'-AMP + diphosphate + H(+) [RHEA:22828]
Step 3 of 9: phosphoribosyl-AMP cyclohydrolase (EC 3.5.4.19); phosphoribosyl-ATP diphosphatase (EC 3.6.1.31). Genes: hisI (SAMN05192539_103282, A0A1H7DUY3)
  1-(5-phospho-beta-D-ribosyl)-5'-AMP + H2O = 1-(5-phospho-beta-D-ribosyl)-5-[(5-phospho-beta-D-ribosylamino)methylideneamino]imidazole-4-carboxamide [RHEA:20049]
  1-(5-phospho-beta-D-ribosyl)-ATP + H2O = 1-(5-phospho-beta-D-ribosyl)-5'-AMP + diphosphate + H(+) [RHEA:22828]
Step 4 of 9: 1-(5-phosphoribosyl)-5-[(5-phosphoribosylamino)methylideneamino]imidazole-4-carboxamide isomerase (EC 5.3.1.16). Genes: hisA (SAMN05192539_103280, A0A1H7DNZ4)
  1-(5-phospho-beta-D-ribosyl)-5-[(5-phospho-beta-D-ribosylamino)methylideneamino]imidazole-4-carboxamide = 5-[(5-phospho-1-deoxy-D-ribulos-1-ylimino)methylamino]-1-(5-phospho-beta-D-ribosyl)imidazole-4-carboxamide [RHEA:15469]
Step 5 of 9: imidazole glycerol-phosphate synthase (EC 4.3.2.10). Genes: hisF (SAMN05192539_103281, A0A1H7DYV6)
  5-[(5-phospho-1-deoxy-D-ribulos-1-ylimino)methylamino]-1-(5-phospho-beta-D-ribosyl)imidazole-4-carboxamide + L-glutamine = D-erythro-1-(imidazol-4-yl)glycerol 3-phosphate + 5-amino-1-(5-phospho-beta-D-ribosyl)imidazole-4-carboxamide + L-glutamate + H(+) [RHEA:24793]
Step 5 of 9: imidazole glycerol-phosphate synthase (EC 4.3.2.10); glutaminase (EC 3.5.1.2). Genes: hisH (SAMN05192539_103279, A0A1H7DYU3)
  5-[(5-phospho-1-deoxy-D-ribulos-1-ylimino)methylamino]-1-(5-phospho-beta-D-ribosyl)imidazole-4-carboxamide + L-glutamine = D-erythro-1-(imidazol-4-yl)glycerol 3-phosphate + 5-amino-1-(5-phospho-beta-D-ribosyl)imidazole-4-carboxamide + L-glutamate + H(+) [RHEA:24793]
  L-glutamine + H2O = L-glutamate + NH4(+) [RHEA:15889]
Step 6 of 9: imidazoleglycerol-phosphate dehydratase (EC 4.2.1.19). Genes: hisB (SAMN05192539_103277, A0A1H7DRI4)
  D-erythro-1-(imidazol-4-yl)glycerol 3-phosphate = 3-(imidazol-4-yl)-2-oxopropyl phosphate + H2O [RHEA:11040]
Step 7 of 9: histidinol-phosphate transaminase (EC 2.6.1.9). Genes: hisC (SAMN05192539_1002318, A0A1H6RJE0), hisC (SAMN05192539_1014166, A0A1H7APS7), hisC (SAMN05192539_103276, A0A1H7DNW3)
  L-histidinol phosphate + 2-oxoglutarate = 3-(imidazol-4-yl)-2-oxopropyl phosphate + L-glutamate [RHEA:23744]
Step 9 of 9: histidinol dehydrogenase (EC 1.1.1.23). Genes: hisD (SAMN05192539_103275, A0A1H7DVX7)
  L-histidinol + 2 NAD(+) + H2O = L-histidine + 2 NADH + 3 H(+) [RHEA:20641]

Not placed at a step:
Other members. Genes: hisZ (SAMN05192539_1005235, A0A1H6V9F7)
